Protein homeostasis > protein repair > protein-L-isoaspartate methyltransferase
Secale cereale, MapMan bin assignment (PLAZA 5.0)

Identifier: 19.5.1
Parent bin: Protein homeostasis > protein repair

Genes assigned to this bin (2):
- GWHGASIY009421
- GWHGASIY039136
